# Clopidogrel Action (PW122428)

Organism: Homo sapiens
Category: Drug Action

## Reactions among these elements
1. Clopidogrel + Oxygen + Water => 2-Oxoclopidogrel + Hydrogen peroxide; enzyme: Cytochrome P450 1A2 (CYP1A2), Cytochrome P450 2B6 (CYP2B6), Cytochrome P450 2C19 (CYP2C19)
2. 2-Oxoclopidogrel => Active Metabolite of Clopidogrel; enzyme: Cytochrome P450 2B6 (CYP2B6), Cytochrome P450 2C9 (CYP2C9), Cytochrome P450 2C19 (CYP2C19), Cytochrome P450 3A4 (CYP3A4), Cytochrome P450 3A5 (CYP3A5), Serum paraoxonase/arylesterase 1 (PON1)

## Proteins
P2Y purinoceptor 12 (P2RY12, Q9H244); Adenylate cyclase type 10 (ADCY10, Q96PN6); Cytochrome P450 1A2 (CYP1A2, P05177); Cytochrome P450 2B6 (CYP2B6, P20813); Cytochrome P450 2C19 (CYP2C19, P33261); Cytochrome P450 2C9 (CYP2C9, P11712); Cytochrome P450 3A4 (CYP3A4, P08684); Cytochrome P450 3A5 (CYP3A5, P20815); Serum paraoxonase/arylesterase 1 (PON1, P27169)

## Compounds and other labels in the diagram
2-Oxoclopidogrel; Activation; Active Metabolite of Clopidogrel; Adenosine diphosphate; Calcium; Clopidogrel; Hydrogen peroxide; Magnesium; Oxygen; Protein; Water

## Summary
Clopidogrel, marketed as Plavix, is an antiplatelet drug that targets the P2Y12 receptor of platelets. Clopidogrel is taken orally as a prodrug, and must be metabolically activated before it can be effective. It first enters the liver and enters the endoplasmic reticulum where it is metabolized to form the active metabolite. First, it is catalyzed by cytochromes P450 2C19, 2B6 and 1A2 into 2-oxoclopidogrel. Secondly, it is processed by cytochromes P450 2B6, 2C9, 2C19, 3A4, 3A5, and serum paraoxonase/arylesterase 1 into the active metabolite of clopidogrel. The active metabolite of clopidogrel then enters the blood stream, where it binds irreversibly to the P2Y purinoreceptor 12 on the surface of platelet cells, preventing ADP from binding to and activating it. Clopidogrel prevents the activation of the Gi protein associated with the P2Y12 receptor from inactivating adenylate cyclase in the platelet, leading to a buildup of cAMP. This cAMP then activates calcium efflux pumps, preventing calcium buildup in the platelet, which would cause activation, and later, aggregation.

## References
PMID 15659723, PMID 23697979, PMID 23542721, PMID 23686351